Vesicle trafficking > endocytic trafficking > ESCRT-mediated sorting > ESCRT-II complex > component VPS36
Chlamydomonas reinhardtii, MapMan bin assignment (PLAZA 5.0)

Identifier: 22.4.1.2.3
Parent bin: Vesicle trafficking > endocytic trafficking > ESCRT-mediated sorting > ESCRT-II complex

Genes assigned to this bin (1):
- CHLRE_03g159750v5 (uncharacterized protein)
